A KEGG organism pathway
Organism: Acinetobacter suaedae (Prokaryotes > Bacteria > other Gammaproteobacteria > Acinetobacter)
Projected from a reference pathway through KEGG orthologs, so not all of it need apply to this organism.
Only part of this genome's gene assignments is listed here.

Reactions
Trinitrotoluene => 4-Hydroxylamino-2,6-dinitrotoluene. Trinitrotoluene + 2 NADPH + 2 H+ <=> 4-Hydroxylamino-2,6-dinitrotoluene + 2 NADP+ + H2O (R08014, EC 1.-.-.-). Catalysed by nitroreductase / dihydropteridine reductase: nfsB (F2A31_09515).
Trinitrotoluene => 4-Hydroxylamino-2,6-dinitrotoluene. Trinitrotoluene + 2 NADH + 2 H+ <=> 4-Hydroxylamino-2,6-dinitrotoluene + 2 NAD+ + H2O (R08017, EC 1.-.-.-). Catalysed by nitroreductase / dihydropteridine reductase: nfsB.
Trinitrotoluene => 2-Hydroxylamino-4,6-dinitrotoluene. Trinitrotoluene + 2 NADH + 2 H+ <=> 2-Hydroxylamino-4,6-dinitrotoluene + 2 NAD+ + H2O (R08042, EC 1.-.-.-). Catalysed by nitroreductase / dihydropteridine reductase: nfsB.

Name of this pathway: Nitrotoluene degradation - Acinetobacter suaedae
KEGG pathway asue00633
Class: Metabolism > Xenobiotics biodegradation and metabolism
